Threonine biosynthesis in Bathymodiolus thermophilus thioautotrophic gill symbiont EPR9N

Genome GCF_003711265.1 (Gammaproteobacteria); 1 of 3 orthologous groups present.

- ThrC, Threonine synthase (COG0498; EC 4.2.3.1): MS2017_RS02790 (WP_122951186.1, 354 aa)
  O-phospho-L-homoserine + H2O = L-threonine + phosphate
Not found in this genome: ThrB (COG0083), SrkA (COG2334)
